O-Antigen nucleotide sugar biosynthesis - Agromyces badenianii
KEGG pathway agm00541
Organism: Agromyces badenianii (Prokaryotes > Bacteria > Actinomycetota > Agromyces)
Genes are placed on KEGG's reference pathway by orthology. The organism may not use every step.
Only part of this genome's gene assignments is listed here.
Class: Metabolism > Glycan biosynthesis and metabolism

dTDP-L-Rha biosynthesis, Glc-1P => dTDP-L-Rha (module M00793, complete in this genome):
Step 1: D-Glucose 1-phosphate => dTDP-glucose. dTTP + D-Glucose 1-phosphate <=> Diphosphate + dTDP-glucose (R02328, EC 2.7.7.24). Catalysed by glucose-1-phosphate thymidylyltransferase: rfbA (DCE93_09785).
Step 2: dTDP-glucose => dTDP-4-oxo-6-deoxy-D-glucose. dTDP-glucose <=> dTDP-4-oxo-6-deoxy-D-glucose + H2O (R06513, EC 4.2.1.46). Catalysed by dTDP-glucose 4,6-dehydratase: rfbB (DCE93_09800).
Step 3: dTDP-4-oxo-6-deoxy-D-glucose <=> dTDP-4-dehydro-beta-L-rhamnose (R06514, EC 5.1.3.13). Catalysed by dTDP-4-dehydrorhamnose 3,5-epimerase: DCE93_09790.
Step 4: dTDP-4-dehydro-beta-L-rhamnose => dTDP-L-rhamnose. dTDP-L-rhamnose + NADP+ <=> dTDP-4-dehydro-beta-L-rhamnose + NADPH + H+ (R02777, EC 1.1.1.133). Catalysed by dTDP-4-dehydrorhamnose reductase: rfbD (DCE93_09805).

GDP-D-Rha4N biosynthesis, Fru-6P => GDP-D-Rha4N (module M01006, complete in this genome):
Step 1: D-Fructose 6-phosphate => D-Mannose 6-phosphate. D-Mannose 6-phosphate <=> D-Fructose 6-phosphate (R00772, EC 5.3.1.8). Catalysed by mannose-6-phosphate isomerase: manA (DCE93_09640).
Step 2: D-Mannose 6-phosphate <=> D-Mannose 1-phosphate (R01818, EC 5.4.2.8). Catalysed by phosphomannomutase: DCE93_09605, DCE93_09920.
Step 3: D-Mannose 1-phosphate <=> GDP-mannose. GTP + D-Mannose 1-phosphate <=> Diphosphate + GDP-mannose (R00885, EC 2.7.7.13). Catalysed by mannose-1-phosphate guanylyltransferase: DCE93_09975.
Step 4: GDP-mannose => GDP-4-dehydro-6-deoxy-D-mannose. GDP-mannose <=> GDP-4-dehydro-6-deoxy-D-mannose + H2O (R00888, EC 4.2.1.47). Catalysed by GDPmannose 4,6-dehydratase: gmd (DCE93_09760).
Step 5: GDP-4-dehydro-6-deoxy-D-mannose => GDP-4-amino-4,6-dideoxy-alpha-D-mannose. GDP-4-amino-4,6-dideoxy-alpha-D-mannose + 2-Oxoglutarate <=> GDP-4-dehydro-6-deoxy-D-mannose + L-Glutamate (R10460, EC 2.6.1.102). Catalysed by perosamine synthetase: DCE93_09690.

Further reactions:
  UDP-glucose => UDP-glucuronate. UDP-glucose + H2O + 2 NAD+ <=> UDP-glucuronate + 2 NADH + 2 H+ (R00286, EC 1.1.1.22). Catalysed by UDPglucose 6-dehydrogenase: DCE93_10345.
  N-Acetyl-D-mannosamine 6-phosphate <=> N-Acetylneuraminate 9-phosphate. N-Acetylneuraminate 9-phosphate + Orthophosphate <=> N-Acetyl-D-mannosamine 6-phosphate + Phosphoenolpyruvate + H2O (R04435, EC 2.5.1.56). Catalysed by N-acetylneuraminate synthase: DCE93_10975.
  CDP-4-dehydro-6-deoxy-D-glucose => CDP-4-dehydro-3,6-dideoxy-D-glucose. CDP-4-dehydro-3,6-dideoxy-D-glucose + NAD+ + H2O <=> CDP-4-dehydro-6-deoxy-D-glucose + NADH + H+ (R03391, EC 1.17.1.1). Catalysed by CDP-4-dehydro-6-deoxyglucose reductase, E1: DCE93_09755.
  CDP-4-dehydro-6-deoxy-D-glucose => CDP-4-dehydro-3,6-dideoxy-D-glucose. CDP-4-dehydro-3,6-dideoxy-D-glucose + NADP+ + H2O <=> CDP-4-dehydro-6-deoxy-D-glucose + NADPH + H+ (R03392, EC 1.17.1.1). Catalysed by CDP-4-dehydro-6-deoxyglucose reductase, E1: DCE93_09755.
  UDP-N-acetyl-alpha-D-glucosamine => UDP-N-acetyl-2-amino-2-deoxy-D-glucuronate. UDP-N-acetyl-alpha-D-glucosamine + 2 NAD+ + H2O <=> UDP-N-acetyl-2-amino-2-deoxy-D-glucuronate + 2 NADH + 2 H+ (R00421, EC 1.1.1.136). Catalysed by UDP-N-acetyl-D-glucosamine dehydrogenase: DCE93_11210.
  UDP-2-acetamido-3-amino-2,3-dideoxy-alpha-D-glucuronate => UDP-2,3-diacetamido-2,3-dideoxy-alpha-D-glucuronate. Acetyl-CoA + UDP-2-acetamido-3-amino-2,3-dideoxy-alpha-D-glucuronate <=> CoA + UDP-2,3-diacetamido-2,3-dideoxy-alpha-D-glucuronate (R10100, EC 2.3.1.201). Catalysed by UDP-2-acetamido-3-amino-2,3-dideoxy-glucuronate N-acetyltransferase: DCE93_12065.
  N-Acetyl-D-mannosamine => N-Acetylneuraminate. N-Acetylneuraminate + Orthophosphate <=> N-Acetyl-D-mannosamine + Phosphoenolpyruvate + H2O (R01804, EC 2.5.1.56). Catalysed by N-acetylneuraminate synthase: DCE93_10975.
  GDP-4-dehydro-6-deoxy-D-mannose => GDP-L-fucose. GDP-L-fucose + NADP+ <=> GDP-4-dehydro-6-deoxy-D-mannose + NADPH + H+ (R05692, EC 1.1.1.271). Catalysed by GDP-L-fucose synthase: DCE93_09750.
  UDP-N-acetyl-alpha-D-glucosamine <=> UDP-N-acetyl-D-mannosamine (R00420, EC 5.1.3.14). Catalysed by UDP-N-acetylglucosamine 2-epimerase (non-hydrolysing): DCE93_09735.
  D-Glucose 1-phosphate <=> UDP-glucose. UTP + D-Glucose 1-phosphate <=> Diphosphate + UDP-glucose (R00289, EC 2.7.7.9). Catalysed by UTP--glucose-1-phosphate uridylyltransferase: galU (DCE93_03285).
  N-Acetyl-alpha-D-glucosamine 1-phosphate => UDP-N-acetyl-alpha-D-glucosamine. UTP + N-Acetyl-alpha-D-glucosamine 1-phosphate <=> Diphosphate + UDP-N-acetyl-alpha-D-glucosamine (R00416, EC 2.7.7.23). Catalysed by bifunctional UDP-N-acetylglucosamine pyrophosphorylase / glucosamine-1-phosphate N-acetyltransferase: glmU (DCE93_03640).

Modules complete in this genome:
  dTDP-L-Rha biosynthesis, Glc-1P => dTDP-L-Rha (M00793)
  GDP-L-Fuc biosynthesis, GDP-Man => GDP-L-Fuc (M01016)
  GDP-D-Rha4N biosynthesis, Fru-6P => GDP-D-Rha4N (M01006)
